Organism: Magnolia biondii
Source: MapMan bin assignment (PLAZA 5.0)

Component CAP-D2B (1):
MBI19_g25352_MAGBIO

Component CAP-H2 (1):
MBI18_g25094_MAGBIO

MapMan bin: Cell cycle organisation > mitosis and meiosis > chromatin condensation > condensin II complex
Identifier: 13.3.1.3
Parent bin: Cell cycle organisation > mitosis and meiosis > chromatin condensation
Child terms with annotated genes: Cell cycle organisation > mitosis and meiosis > chromatin condensation > condensin II complex > component CAP-D2B (1); Cell cycle organisation > mitosis and meiosis > chromatin condensation > condensin II complex > component CAP-H2 (1)
